Predicted complex MTG2-POLG-TATDN1
Organism: Homo sapiens
Complex Portal accession: CPX-21664

Components:
- POLG (DNA polymerase subunit gamma-1, UniProt P54098)
- TATDN1 (Deoxyribonuclease TATDN1, UniProt Q6P1N9)
- MTG2 (Mitochondrial ribosome-associated GTPase 2, UniProt Q9H4K7)

hu.MAP: huMAP3_01279.1
Evidence: machine learning method evidence used in automatic assertion (ECO:0008004)